# Lipoic acid metabolism - Paenibacillus cellulosilyticus
KEGG pathway pcel00785
Organism: Paenibacillus cellulosilyticus (Prokaryotes > Bacteria > Bacilli > Paenibacillus)
Derived from the reference map by orthology, which does not show that the pathway is active here.
Class: Metabolism > Metabolism of cofactors and vitamins

Pyruvate oxidation, pyruvate => acetyl-CoA (module M00307, complete in this genome)
(1) Pyruvate + Thiamin diphosphate => 2-(alpha-Hydroxyethyl)thiamine diphosphate. Pyruvate + Thiamin diphosphate <=> 2-(alpha-Hydroxyethyl)thiamine diphosphate + CO2 (R00014, EC 1.2.4.1). Catalysed by pyruvate dehydrogenase E1 component subunit alpha: pdhA (HUB94_14890); pyruvate dehydrogenase E1 component subunit beta: HUB94_14895.
(2) 2-(alpha-Hydroxyethyl)thiamine diphosphate + Enzyme N6-(lipoyl)lysine <=> [Dihydrolipoyllysine-residue acetyltransferase] S-acetyldihydrolipoyllysine + Thiamin diphosphate (R03270, EC 1.2.4.1). Catalysed by pyruvate dehydrogenase E1 component subunit alpha: pdhA; pyruvate dehydrogenase E1 component subunit beta: HUB94_14895.
(3) [Dihydrolipoyllysine-residue acetyltransferase] S-acetyldihydrolipoyllysine => Acetyl-CoA + Enzyme N6-(dihydrolipoyl)lysine. Acetyl-CoA + Enzyme N6-(dihydrolipoyl)lysine <=> CoA + [Dihydrolipoyllysine-residue acetyltransferase] S-acetyldihydrolipoyllysine (R02569, EC 2.3.1.12). Catalysed by pyruvate dehydrogenase E2 component (dihydrolipoyllysine-residue acetyltransferase): HUB94_14900.
Alternative to steps 1-3: Pyruvate => Acetyl-CoA. Pyruvate + CoA + NAD+ <=> Acetyl-CoA + CO2 + NADH + H+ (R00209, EC 1.2.1.104). Catalysed by pyruvate dehydrogenase E1 component subunit alpha: pdhA; pyruvate dehydrogenase E1 component subunit beta: HUB94_14895; dihydrolipoyl dehydrogenase: lpdA (HUB94_14905), lpdA (HUB94_13605); pyruvate dehydrogenase E2 component (dihydrolipoyllysine-residue acetyltransferase): HUB94_14900.
(4) Enzyme N6-(dihydrolipoyl)lysine <=> Enzyme N6-(lipoyl)lysine. Enzyme N6-(dihydrolipoyl)lysine + NAD+ <=> Enzyme N6-(lipoyl)lysine + NADH + H+ (R07618, EC 1.8.1.4). Catalysed by dihydrolipoyl dehydrogenase: lpdA.

Lipoic acid biosynthesis, plants and bacteria, octanoyl-ACP => dihydrolipoyl-E2/H (module M00881, complete in this genome)
(1) Octanoyl-[acp] => [Lipoyl-carrier protein E2]-N6-octanoyl-L-lysine. Octanoyl-[acp] + Lipoyl-carrier protein E2 <=> [Lipoyl-carrier protein E2]-N6-octanoyl-L-lysine + Acyl-carrier protein (R12427, EC 2.3.1.181). Catalysed by lipoyl(octanoyl) transferase: lipB (HUB94_13625).
(2) [Lipoyl-carrier protein E2]-N6-octanoyl-L-lysine => Enzyme N6-(dihydrolipoyl)lysine. [Lipoyl-carrier protein E2]-N6-octanoyl-L-lysine + [Fe-S] cluster scaffold protein carrying a [4Fe-4S]2+ cluster + 2 S-Adenosyl-L-methionine + 2 Reduced [2Fe-2S] ferredoxin + 8 H+ <=> Enzyme N6-(dihydrolipoyl)lysine + [Fe-S] cluster scaffold protein + 2 Hydrogen sulfide + 4 Fe2+ + 2 L-Methionine + 2 5'-Deoxyadenosine + 2 Oxidized [2Fe-2S] ferredoxin (R12423, EC 2.8.1.8). Catalysed by lipoyl synthase: lipA (HUB94_22680).
(3) From the substrate of step 1: Octanoyl-[acp] => [Glycine cleavage system H]-N6-octanoyl-L-lysine. Octanoyl-[acp] + Glycine cleavage system H <=> [Glycine cleavage system H]-N6-octanoyl-L-lysine + Acyl-carrier protein (R12428, EC 2.3.1.181). Catalysed by lipoyl(octanoyl) transferase: lipB.
(4) [Glycine cleavage system H]-N6-octanoyl-L-lysine => Dihydrolipoylprotein. [Glycine cleavage system H]-N6-octanoyl-L-lysine + [Fe-S] cluster scaffold protein carrying a [4Fe-4S]2+ cluster + 2 S-Adenosyl-L-methionine + 2 Reduced [2Fe-2S] ferredoxin + 8 H+ <=> Dihydrolipoylprotein + [Fe-S] cluster scaffold protein + 2 Hydrogen sulfide + 4 Fe2+ + 2 L-Methionine + 2 5'-Deoxyadenosine + 2 Oxidized [2Fe-2S] ferredoxin (R12424, EC 2.8.1.8). Catalysed by lipoyl synthase: lipA.

Glycine cleavage system (module M00621, complete in this genome)
(1) Glycine + Lipoylprotein <=> [Protein]-S8-aminomethyldihydrolipoyllysine + CO2 (R03425, EC 1.4.4.2). Catalysed by glycine cleavage system P protein (glycine dehydrogenase) subunit 1: gcvPA (HUB94_05120); glycine cleavage system P protein (glycine dehydrogenase) subunit 2: gcvPB (HUB94_05115).
(2) [Protein]-S8-aminomethyldihydrolipoyllysine + Tetrahydrofolate <=> Dihydrolipoylprotein + 5,10-Methylenetetrahydrofolate + Ammonia (R04125, EC 2.1.2.10). Catalysed by glycine cleavage system T protein (aminomethyltransferase): gcvT (HUB94_05125).
(3) Dihydrolipoylprotein <=> Lipoylprotein. Dihydrolipoylprotein + NAD+ <=> Lipoylprotein + NADH + H+ (R03815, EC 1.8.1.4). Catalysed by dihydrolipoyl dehydrogenase: lpdA.
(4) From the substrate of step 2: Glycine + Tetrahydrofolate => Ammonia + 5,10-Methylenetetrahydrofolate. Glycine + Tetrahydrofolate + NAD+ <=> 5,10-Methylenetetrahydrofolate + Ammonia + CO2 + NADH + H+ (R01221, EC 1.4.1.27). Catalysed by glycine cleavage system P protein (glycine dehydrogenase) subunit 1: gcvPA; glycine cleavage system P protein (glycine dehydrogenase) subunit 2: gcvPB; dihydrolipoyl dehydrogenase: lpdA; glycine cleavage system T protein (aminomethyltransferase): gcvT; glycine cleavage system H protein: gcvH (HUB94_05130).

Further reactions
Dihydrolipoylprotein => Enzyme N6-(dihydrolipoyl)lysine. Dihydrolipoylprotein + Lipoyl-carrier protein E2 <=> Glycine cleavage system H + Enzyme N6-(dihydrolipoyl)lysine (R12432, EC 2.3.1.204). Catalysed by lipoyl-[GcvH]:protein N-lipoyltransferase: HUB94_28005.
Links Enzyme N6-(dihydrolipoyl)lysine + 2-Methylpropanoyl-CoA and [Dihydrolipoyllysine-residue (2-methylpropanoyl)transferase] S-(2-methylpropanoyl)dihydrolipoyllysine. 2-Methylpropanoyl-CoA + Enzyme N6-(dihydrolipoyl)lysine <=> CoA + [Dihydrolipoyllysine-residue (2-methylpropanoyl)transferase] S-(2-methylpropanoyl)dihydrolipoyllysine (R02662, EC 2.3.1.168). Catalysed by 2-oxoisovalerate dehydrogenase E2 component (dihydrolipoyl transacylase): HUB94_13620.
Links Enzyme N6-(dihydrolipoyl)lysine + (S)-2-Methylbutanoyl-CoA and [Dihydrolipoyllysine-residue (2-methylpropanoyl)transferase] S-(2-methylbutanoyl)dihydrolipoyllysine. (S)-2-Methylbutanoyl-CoA + Enzyme N6-(dihydrolipoyl)lysine <=> CoA + [Dihydrolipoyllysine-residue (2-methylpropanoyl)transferase] S-(2-methylbutanoyl)dihydrolipoyllysine (R03174, EC 2.3.1.168). Catalysed by 2-oxoisovalerate dehydrogenase E2 component (dihydrolipoyl transacylase): HUB94_13620.
Links Enzyme N6-(dihydrolipoyl)lysine + 3-Methylbutanoyl-CoA and [Dihydrolipoyllysine-residue (2-methylpropanoyl)transferase] S-(3-methylbutanoyl)dihydrolipoyllysine. 3-Methylbutanoyl-CoA + Enzyme N6-(dihydrolipoyl)lysine <=> CoA + [Dihydrolipoyllysine-residue (2-methylpropanoyl)transferase] S-(3-methylbutanoyl)dihydrolipoyllysine (R04097, EC 2.3.1.168). Catalysed by 2-oxoisovalerate dehydrogenase E2 component (dihydrolipoyl transacylase): HUB94_13620.
2-Oxoglutarate + Thiamin diphosphate => 3-Carboxy-1-hydroxypropyl-ThPP. 2-Oxoglutarate + Thiamin diphosphate <=> 3-Carboxy-1-hydroxypropyl-ThPP + CO2 (R00621, EC 1.2.4.2). Catalysed by 2-oxoglutarate dehydrogenase E1 component: HUB94_19965.
3-Carboxy-1-hydroxypropyl-ThPP + Enzyme N6-(lipoyl)lysine <=> [Dihydrolipoyllysine-residue succinyltransferase] S-succinyldihydrolipoyllysine + Thiamin diphosphate (R03316, EC 1.2.4.2). Catalysed by 2-oxoglutarate dehydrogenase E1 component: HUB94_19965.
Links Thiamin diphosphate + 3-Methyl-2-oxobutanoic acid and 2-Methyl-1-hydroxypropyl-ThPP. 3-Methyl-2-oxobutanoic acid + Thiamin diphosphate <=> 2-Methyl-1-hydroxypropyl-ThPP + CO2 (R07599, EC 1.2.4.4). Catalysed by 2-oxoisovalerate dehydrogenase E1 component subunit alpha: HUB94_13610; 2-oxoisovalerate dehydrogenase E1 component subunit beta: HUB94_13615.
Links 2-Methyl-1-hydroxypropyl-ThPP + Enzyme N6-(lipoyl)lysine and Thiamin diphosphate + [Dihydrolipoyllysine-residue (2-methylpropanoyl)transferase] S-(2-methylpropanoyl)dihydrolipoyllysine. 2-Methyl-1-hydroxypropyl-ThPP + Enzyme N6-(lipoyl)lysine <=> [Dihydrolipoyllysine-residue (2-methylpropanoyl)transferase] S-(2-methylpropanoyl)dihydrolipoyllysine + Thiamin diphosphate (R07600, EC 1.2.4.4). Catalysed by 2-oxoisovalerate dehydrogenase E1 component subunit alpha: HUB94_13610; 2-oxoisovalerate dehydrogenase E1 component subunit beta: HUB94_13615.
Links Thiamin diphosphate + 4-Methyl-2-oxopentanoate and 3-Methyl-1-hydroxybutyl-ThPP. 4-Methyl-2-oxopentanoate + Thiamin diphosphate <=> 3-Methyl-1-hydroxybutyl-ThPP + CO2 (R07601, EC 1.2.4.4). Catalysed by 2-oxoisovalerate dehydrogenase E1 component subunit alpha: HUB94_13610; 2-oxoisovalerate dehydrogenase E1 component subunit beta: HUB94_13615.
Links 3-Methyl-1-hydroxybutyl-ThPP + Enzyme N6-(lipoyl)lysine and Thiamin diphosphate + [Dihydrolipoyllysine-residue (2-methylpropanoyl)transferase] S-(3-methylbutanoyl)dihydrolipoyllysine. 3-Methyl-1-hydroxybutyl-ThPP + Enzyme N6-(lipoyl)lysine <=> [Dihydrolipoyllysine-residue (2-methylpropanoyl)transferase] S-(3-methylbutanoyl)dihydrolipoyllysine + Thiamin diphosphate (R07602, EC 1.2.4.4). Catalysed by 2-oxoisovalerate dehydrogenase E1 component subunit alpha: HUB94_13610; 2-oxoisovalerate dehydrogenase E1 component subunit beta: HUB94_13615.
Links Thiamin diphosphate + (S)-3-Methyl-2-oxopentanoic acid and 2-Methyl-1-hydroxybutyl-ThPP. (S)-3-Methyl-2-oxopentanoic acid + Thiamin diphosphate <=> 2-Methyl-1-hydroxybutyl-ThPP + CO2 (R07603, EC 1.2.4.4). Catalysed by 2-oxoisovalerate dehydrogenase E1 component subunit alpha: HUB94_13610; 2-oxoisovalerate dehydrogenase E1 component subunit beta: HUB94_13615.
Links 2-Methyl-1-hydroxybutyl-ThPP + Enzyme N6-(lipoyl)lysine and Thiamin diphosphate + [Dihydrolipoyllysine-residue (2-methylpropanoyl)transferase] S-(2-methylbutanoyl)dihydrolipoyllysine. 2-Methyl-1-hydroxybutyl-ThPP + Enzyme N6-(lipoyl)lysine <=> [Dihydrolipoyllysine-residue (2-methylpropanoyl)transferase] S-(2-methylbutanoyl)dihydrolipoyllysine + Thiamin diphosphate (R07604, EC 1.2.4.4). Catalysed by 2-oxoisovalerate dehydrogenase E1 component subunit alpha: HUB94_13610; 2-oxoisovalerate dehydrogenase E1 component subunit beta: HUB94_13615.
[Dihydrolipoyllysine-residue succinyltransferase] S-glutaryldihydrolipoyllysine => Enzyme N6-(dihydrolipoyl)lysine + Glutaryl-CoA. Glutaryl-CoA + Enzyme N6-(dihydrolipoyl)lysine <=> CoA + [Dihydrolipoyllysine-residue succinyltransferase] S-glutaryldihydrolipoyllysine (R02571, EC 2.3.1.61). Catalysed by 2-oxoglutarate dehydrogenase E2 component (dihydrolipoamide succinyltransferase): odhB (HUB94_19960).
[Dihydrolipoyllysine-residue succinyltransferase] S-succinyldihydrolipoyllysine => Succinyl-CoA + Enzyme N6-(dihydrolipoyl)lysine. Succinyl-CoA + Enzyme N6-(dihydrolipoyl)lysine <=> CoA + [Dihydrolipoyllysine-residue succinyltransferase] S-succinyldihydrolipoyllysine (R02570, EC 2.3.1.61). Catalysed by 2-oxoglutarate dehydrogenase E2 component (dihydrolipoamide succinyltransferase): odhB.
(R)-Lipoate => Lipoyl-AMP. ATP + (R)-Lipoate <=> Diphosphate + Lipoyl-AMP (R07770, EC 6.3.1.20). Catalysed by lipoate---protein ligase: HUB94_07560.
Octanoic acid => [Lipoyl-carrier protein E2]-N6-octanoyl-L-lysine. ATP + Octanoic acid + Lipoyl-carrier protein E2 <=> [Lipoyl-carrier protein E2]-N6-octanoyl-L-lysine + AMP + Diphosphate (R12429, EC 6.3.1.20). Catalysed by lipoate---protein ligase: HUB94_07560.
(R)-Lipoate => Lipoylprotein. ATP + (R)-Lipoate + Glycine cleavage system H <=> Lipoylprotein + AMP + Diphosphate (R12433, EC 6.3.1.20). Catalysed by lipoate---protein ligase: HUB94_07560.
Dihydrolipoate => Dihydrolipoyl-AMP. ATP + Dihydrolipoate <=> Dihydrolipoyl-AMP + Diphosphate (R12434). Catalysed by lipoate---protein ligase: HUB94_07560.
(R)-Lipoate => Enzyme N6-(lipoyl)lysine. ATP + (R)-Lipoate + Lipoyl-carrier protein E2 <=> Enzyme N6-(lipoyl)lysine + AMP + Diphosphate (R12449, EC 6.3.1.20). Catalysed by lipoate---protein ligase: HUB94_07560.

Modules complete in this genome
Glycine cleavage system (M00621)
Pyruvate oxidation, pyruvate => acetyl-CoA (M00307)
Lipoic acid biosynthesis, plants and bacteria, octanoyl-ACP => dihydrolipoyl-E2/H (M00881)
